Pathway: Arginine biosynthesis - Agrobacterium vitis VAT03-9
KEGG pathway avv00220
Organism: Agrobacterium vitis VAT03-9 (Prokaryotes > Bacteria > Alphaproteobacteria > Agrobacterium)
Derived from the reference map by orthology, which does not show that the pathway is active here.
Class: Metabolism > Amino acid metabolism

## Ornithine biosynthesis, glutamate => ornithine (module M00028, complete in this genome)
1. L-Glutamate => N-Acetyl-L-glutamate. Acetyl-CoA + L-Glutamate <=> CoA + N-Acetyl-L-glutamate (R00259, EC 2.3.1.1). Catalysed by glutamate N-acetyltransferase / amino-acid N-acetyltransferase: argJ (RvVAT039_13280).
2. N-Acetyl-L-glutamate => N-Acetyl-L-glutamate 5-phosphate. ATP + N-Acetyl-L-glutamate <=> ADP + N-Acetyl-L-glutamate 5-phosphate (R02649, EC 2.7.2.8). Catalysed by acetylglutamate kinase: argB (RvVAT039_20310).
3. N-Acetyl-L-glutamate 5-phosphate => N-Acetyl-L-glutamate 5-semialdehyde. N-Acetyl-L-glutamate 5-semialdehyde + Orthophosphate + NADP+ <=> N-Acetyl-L-glutamate 5-phosphate + NADPH + H+ (R03443, EC 1.2.1.38). Catalysed by N-acetyl-gamma-glutamyl-phosphate reductase: argC (RvVAT039_28540).
4. N-Acetyl-L-glutamate 5-semialdehyde => N-Acetylornithine. N-Acetylornithine + 2-Oxoglutarate <=> N-Acetyl-L-glutamate 5-semialdehyde + L-Glutamate (R02283, EC 2.6.1.11). Catalysed by acetylornithine/N-succinyldiaminopimelate aminotransferase: argD (RvVAT039_20440).
5. N-Acetylornithine => L-Ornithine. N-Acetylornithine + H2O <=> Acetate + L-Ornithine (R00669, EC 3.5.1.16). Catalysed by acetylornithine deacetylase: RvVAT039_40150, yodQ (RvVAT039_pl06330). Alternatively: N-Acetylornithine + L-Glutamate <=> L-Ornithine + N-Acetyl-L-glutamate (R02282, EC 2.3.1.35). Catalysed by glutamate N-acetyltransferase / amino-acid N-acetyltransferase: argJ.

## Arginine biosynthesis, ornithine => arginine (module M00844, complete in this genome)
1. Carbamoyl phosphate + L-Ornithine => L-Citrulline. Carbamoyl phosphate + L-Ornithine <=> Orthophosphate + L-Citrulline (R01398, EC 2.1.3.3). Catalysed by ornithine carbamoyltransferase: arcB (RvVAT039_20430).
2. L-Citrulline + L-Aspartate => N-(L-Arginino)succinate. ATP + L-Citrulline + L-Aspartate <=> AMP + Diphosphate + N-(L-Arginino)succinate (R01954, EC 6.3.4.5). Catalysed by argininosuccinate synthase: argG_1 (RvVAT039_06880), argG_2 (RvVAT039_14810).
3. N-(L-Arginino)succinate => L-Arginine + Fumarate. N-(L-Arginino)succinate <=> Fumarate + L-Arginine (R01086, EC 4.3.2.1). Catalysed by argininosuccinate lyase: argH1 (RvVAT039_13630).

## Ornithine-ammonia cycle (module M00978, partly present)
1. Ammonia => L-Glutamine. ATP + L-Glutamate + Ammonia <=> ADP + Orthophosphate + L-Glutamine (R00253, EC 6.3.1.2). Catalysed by glutamine synthetase: glnA_1 (RvVAT039_06980), glnA_2 (RvVAT039_22270), glnA_3 (RvVAT039_26630), glnA3 (RvVAT039_33420), RvVAT039_40820.
2. L-Glutamine => Carbamoyl phosphate. 2 ATP + L-Glutamine + HCO3- + H2O <=> 2 ADP + Orthophosphate + L-Glutamate + Carbamoyl phosphate (R00575, EC 6.3.5.5). Catalysed by carbamoyl-phosphate synthase large subunit: carB (RvVAT039_05310); carbamoyl-phosphate synthase small subunit: carA (RvVAT039_05240).
3. Carbamoyl phosphate => L-Citrulline. Reaction R01398 (arcB), as in step 1 of module M00844.
4. L-Citrulline => N-(L-Arginino)succinate. Reaction R01954 (argG_1, argG_2), as in step 2 of module M00844.
5. N-(L-Arginino)succinate => L-Arginine. Reaction R01086 (argH1), as in step 3 of module M00844.
6. L-Arginine => CO2 + Ammonia. Reaction R13308. No gene is listed for this step.

## Further reactions
N-Acetyl-L-citrulline => L-Citrulline. N-Acetyl-L-citrulline + H2O <=> Acetate + L-Citrulline (R09107, EC 3.5.1.16). Catalysed by acetylornithine deacetylase: RvVAT039_40150, yodQ.
L-Arginine => L-Ornithine + Urea. L-Arginine + H2O <=> L-Ornithine + Urea (R00551, EC 3.5.3.1). Catalysed by arginase: arcA (RvVAT039_12560).
L-Glutamate <=> Ammonia. L-Glutamate + NAD+ + H2O <=> 2-Oxoglutarate + Ammonia + NADH + H+ (R00243, EC 1.4.1.2). Catalysed by glutamate dehydrogenase: gdh (RvVAT039_16420).
L-Glutamine => Ammonia. L-Glutamine + H2O <=> L-Glutamate + Ammonia (R00256, EC 3.5.1.2, 6.3.5.5). Catalysed by glutaminase: glsA (RvVAT039_30430); carbamoyl-phosphate synthase large subunit: carB; carbamoyl-phosphate synthase small subunit: carA; phosphoribosylformylglycinamidine synthase subunit PurQ / glutaminase: purQ (RvVAT039_30230).
Urea <=> Urea-1-carboxylate. ATP + Urea + HCO3- <=> ADP + Orthophosphate + Urea-1-carboxylate (R00774, EC 6.3.4.6). Catalysed by urea/guanidine carboxylase: RvVAT039_00070.
Urea-1-carboxylate => CO2. Urea-1-carboxylate + H2O <=> 2 CO2 + 2 Ammonia (R00005, EC 3.5.1.54). Catalysed by allophanate hydrolase: RvVAT039_39920.
Urea => Ammonia + HCO3-. Urea + 2 H2O <=> HCO3- + 2 Ammonia (R13420, EC 3.5.1.5). Catalysed by urease subunit alpha: ureC (RvVAT039_07950); urease subunit beta: ureB (RvVAT039_07980); urease subunit gamma: ureA (RvVAT039_08000).
2-Oxoglutarate => L-Glutamate. L-Aspartate + 2-Oxoglutarate <=> Oxaloacetate + L-Glutamate (R00355, EC 2.6.1.1). Catalysed by aspartate aminotransferase: aatA (RvVAT039_05500), RvVAT039_pl02270.

## Modules complete in this genome
Ornithine biosynthesis, glutamate => ornithine (M00028)
Arginine biosynthesis, ornithine => arginine (M00844)
